Organism: Antricoccus suffuscus. Proteins placed by automatic annotation (unreviewed entries).

Sub-pathway: L-methionine from S-methyl-5-thio-alpha-D-ribose 1-phosphate
Step 1 of 6: S-methyl-5-thioribose-1-phosphate isomerase (EC 5.3.1.23). Genes: mtnA (CLV47_1319, A0A2T0Z1G3)
  5-(methylsulfanyl)-alpha-D-ribose 1-phosphate = 5-(methylsulfanyl)-D-ribulose 1-phosphate [RHEA:19989]

Pathway: L-methionine biosynthesis via salvage pathway (amino-acid biosynthesis) in Antricoccus suffuscus.
